Pinene, camphor and geraniol degradation - Brevibacillus choshinensis
KEGG pathway bchs00907
Organism: Brevibacillus choshinensis (Prokaryotes > Bacteria > Bacilli > Brevibacillus)
Genes are placed on KEGG's reference pathway by orthology. The organism may not use every step.
Only part of this genome's gene assignments is listed here.
Class: Metabolism > Metabolism of terpenoids and polyketides

[Reactions]
- 3-Hydroxy-3-(4-methylpent-3-en-1-yl)glutaryl-CoA => 7-Methyl-3-oxo-6-octenoyl-CoA. 3-Hydroxy-3-(4-methylpent-3-en-1-yl)glutaryl-CoA <=> 7-Methyl-3-oxo-6-octenoyl-CoA + Acetate (R08090, EC 4.1.3.4). Catalysed by hydroxymethylglutaryl-CoA lyase: JNE38_07870, JNE38_19575.
- 7-Methyl-3-oxo-6-octenoyl-CoA => 5-Methylhex-4-enoyl-CoA. 7-Methyl-3-oxo-6-octenoyl-CoA + CoA <=> 5-Methylhex-4-enoyl-CoA + Acetyl-CoA (R08091, EC 2.3.1.16). Catalysed by acetyl-CoA acyltransferase: JNE38_13470, JNE38_26625.
- (2E)-5-Methylhexa-2,4-dienoyl-CoA => 3-Hydroxy-5-methylhex-4-enoyl-CoA. (2E)-5-Methylhexa-2,4-dienoyl-CoA + H2O <=> 3-Hydroxy-5-methylhex-4-enoyl-CoA (R08093, EC 4.2.1.17). Catalysed by enoyl-CoA hydratase: JNE38_27100.
- 5-Methyl-3-oxo-4-hexenoyl-CoA => 3-Methylcrotonyl-CoA. 5-Methyl-3-oxo-4-hexenoyl-CoA + CoA <=> 3-Methylcrotonyl-CoA + Acetyl-CoA (R08095, EC 2.3.1.16). Catalysed by acetyl-CoA acyltransferase: JNE38_13470, JNE38_26625.
- cis-2-Methyl-5-isopropylhexa-2,5-dienoyl-CoA => 3-Hydroxy-2,6-dimethyl-5-methylene-heptanoyl-CoA. cis-2-Methyl-5-isopropylhexa-2,5-dienoyl-CoA + H2O <=> 3-Hydroxy-2,6-dimethyl-5-methylene-heptanoyl-CoA (R06411, EC 4.2.1.17). Catalysed by enoyl-CoA hydratase: JNE38_27100.
- trans-2-Methyl-5-isopropylhexa-2,5-dienoyl-CoA => 3-Hydroxy-2,6-dimethyl-5-methylene-heptanoyl-CoA. trans-2-Methyl-5-isopropylhexa-2,5-dienoyl-CoA + H2O <=> 3-Hydroxy-2,6-dimethyl-5-methylene-heptanoyl-CoA (R06412, EC 4.2.1.17). Catalysed by enoyl-CoA hydratase: JNE38_27100.
